S-adenosyl-L-methionine biosynthesis in Trichuris muris

Class: Amino-acid biosynthesis. Proteins placed by automatic annotation (unreviewed entries).

Sub-pathway: S-adenosyl-L-methionine from L-methionine
Step 1 of 1: methionine adenosyltransferase (EC 2.5.1.6). Genes: A0A5S6QL42, A0A5S6QVH4
  L-methionine + ATP + H2O = S-adenosyl-L-methionine + phosphate + diphosphate [RHEA:21080]
